Aminoacyl-tRNA biosynthesis in Haemonchus contortus
Subsystem of Haecon_GEMv09 (haecon-GEM), a genome-scale metabolic model of Haemonchus contortus. It holds 18 reactions and 18 genes.

- ATP + tRNA(tyr) + tyrosine → AMP + L-tyrosyl-tRNA(tyr) + PPi in the cytosol. L-Tyrosine:tRNA(Tyr) ligase (AMP-forming) (EC 6.1.1.1), encoded by V3C99_004497.
- alanine + ATP + tRNA(ala) → AMP + L-alanyl-tRNA(ala) + PPi in the cytosol. L-Alanine:tRNA(Ala) ligase (AMP-forming) (EC 6.1.1.7), encoded by V3C99_003511.
- arginine + ATP + tRNA(arg) → AMP + L-arginyl-tRNA(arg) + PPi in the cytosol. L-Arginine:tRNA(Arg) ligase (AMP-forming) (EC 6.1.1.19), encoded by V3C99_001316.
- asparagine + ATP + tRNA(asn) → AMP + L-asparaginyl-tRNA(asn) + PPi in the cytosol. L-Asparagine:tRNA(Asn) ligase (AMP-forming) (EC 6.1.1.22), encoded by V3C99_006278.
- aspartate + ATP + tRNA(asp) → AMP + L-aspartyl-tRNA(asp) + PPi in the cytosol. L-Aspartate:tRNA(Asp) ligase (AMP-forming) (EC 6.1.1.12), encoded by V3C99_001130.
- ATP + glutamine + tRNA(gln) → AMP + L-glutaminyl-tRNA(gln) + PPi in the cytosol. L-Glutamine:tRNA(Gln) ligase (AMP-forming) (EC 6.1.1.18), encoded by V3C99_008052.
- ATP + glutamate + tRNA(glu) → AMP + L-glutamyl-tRNA(glu) + PPi in the cytosol. L-glutamate:tRNA(Glu) ligase (AMP-forming) (EC 6.1.1.17), encoded by V3C99_004258.
- ATP + glycine + tRNA(gly) → AMP + glycyl-tRNA(gly) + PPi in the cytosol. glycine:tRNA(Gly) ligase (AMP-forming) (EC 6.1.1.14), encoded by V3C99_002295.
- ATP + histidine + tRNA(his) → AMP + L-histidyl-tRNA(his) + PPi in the cytosol. L-Histidine:tRNA(His) ligase (AMP-forming) (EC 6.1.1.21), encoded by V3C99_009250.
- ATP + isoleucine + tRNA(ile) → AMP + L-isoleucyl-tRNA(ile) + PPi in the cytosol. L-Isoleucine:tRNA(Ile) ligase (AMP-forming) (EC 6.1.1.5), encoded by V3C99_009162.
- ATP + leucine + tRNA(leu) → AMP + L-leucyl-tRNA(leu) + PPi in the cytosol. L-Leucine:tRNA(Leu) ligase (AMP-forming) (EC 6.1.1.4), encoded by V3C99_001740.
- ATP + lysine + tRNA(lys) → AMP + L-lysyl-tRNA(lys) + PPi in the cytosol. L-lysine:tRNALys ligase (AMP-forming) (EC 6.1.1.6), encoded by V3C99_001973.
- ATP + methionine + tRNA(met) → AMP + L-methionyl-tRNA(met) + PPi in the cytosol. L-Methionine:tRNAMet ligase (AMP-forming) (EC 6.1.1.10), encoded by V3C99_007422.
- ATP + phenylalanine + tRNA(phe) → AMP + L-phenylalanyl-tRNA(phe) + PPi in the cytosol. L-Phenylalanine:tRNA(Ala) ligase (AMP-forming) (EC 6.1.1.20), encoded by V3C99_001710 and V3C99_011026.
- ATP + proline + tRNA(pro) → AMP + L-prolyl-tRNA(pro) + PPi in the cytosol. L-proline:tRNA(Pro) ligase (AMP-forming) (EC 6.1.1.15), encoded by V3C99_004258.
- ATP + serine + tRNA(ser) → AMP + L-seryl-tRNA(ser) + PPi in the cytosol. L-Serine:tRNA(Ser) ligase (AMP-forming) (EC 6.1.1.11), encoded by V3C99_006811.
- ATP + threonine + tRNA(thr) → AMP + L-threonyl-tRNA(thr) + PPi in the cytosol. L-Threonine:tRNA(Thr) ligase (AMP-forming) (EC 6.1.1.3), encoded by V3C99_006339.
- ATP + tRNA(val) + valine → AMP + L-valyl-tRNA(val) + PPi in the cytosol. L-Valine:tRNAVal ligase (AMP-forming) (EC 6.1.1.9), encoded by V3C99_019115.